EMBL GEMs Aestuariimicrobium kwangyangense DSM 21549: Membrane Metabolism
Organism: Aestuariimicrobium kwangyangense DSM 21549
9 reactions.
The model file names no subsystems; reactions are grouped by the subsystem or pathway that their identifiers have in BiGG, VMH, KEGG or MetaCyc, so a group may be only a fragment of its pathway.

- 3 H+ + (S)-Methylmalonyl-CoA + 2 Nicotinamide adenine dinucleotide phosphate - reduced + Arachidic acid → CO2 + Coenzyme A + H2O + 2 Nicotinamide adenine dinucleotide phosphate + Methyl behenic acid in the cytosol. FASm220, no gene assigned.
- 3 H+ + (S)-Methylmalonyl-CoA + 2 Nicotinamide adenine dinucleotide phosphate - reduced + Methyl behenic acid → CO2 + Coenzyme A + H2O + 2 Nicotinamide adenine dinucleotide phosphate + Dimethyl lignoceric acid in the cytosol. FASm240, no gene assigned.
- 3 H+ + (S)-Methylmalonyl-CoA + 2 Nicotinamide adenine dinucleotide phosphate - reduced + Dimethyl lignoceric acid → CO2 + Coenzyme A + H2O + 2 Nicotinamide adenine dinucleotide phosphate + Tri-methyl hexacosanoate in the cytosol. FASm260, no gene assigned.
- 3 H+ + (S)-Methylmalonyl-CoA + 2 Nicotinamide adenine dinucleotide phosphate - reduced + Tri-methyl hexacosanoate → CO2 + Coenzyme A + H2O + 2 Nicotinamide adenine dinucleotide phosphate + Tetra-methyl octacosanoate in the cytosol. FASm280, no gene assigned.
- 2 H+ + 2 Tetra-methyl octacosanoate + Phthiocerol A → 2 H2O + Phthiocerol dimycocerosate A (Mtb) in the cytosol. PDIMAS, no gene assigned.
- 14 H+ + 2 Malonyl-CoA + 2 (S)-Methylmalonyl-CoA + 10 Nicotinamide adenine dinucleotide phosphate - reduced + Eicosanoyl-ACP (n-C20:0) → 2 CO2 + 4 Coenzyme A + 5 H2O + 10 Nicotinamide adenine dinucleotide phosphate + Phthiocerol precursor bound ACP in the cytosol. PREPTHS, no gene assigned.
- H2O + Phthiocerol precursor bound ACP → Acyl carrier protein + H+ + Phthiocerol precursor in the cytosol. PREPHACPH, no gene assigned.
- H+ + Phthiocerol precursor → CO2 + Phthiodolone in the cytosol. PHTHDLS, no gene assigned.
- S-Adenosyl-L-methionine + Nicotinamide adenine dinucleotide phosphate - reduced + Phthiodolone → S-Adenosyl-L-homocysteine + Nicotinamide adenine dinucleotide phosphate + Phthiocerol A in the cytosol. PHTHS, no gene assigned.